beta-Alanine metabolism - Metabacillus litoralis
KEGG pathway mlit00410
Organism: Metabacillus litoralis (Prokaryotes > Bacteria > Bacilli > Metabacillus)
Genes are placed on KEGG's reference pathway by orthology. The organism may not use every step.
Class: Metabolism > Metabolism of other amino acids

Pyrimidine degradation, uracil => beta-alanine, thymine => 3-aminoisobutanoate (module M00046, partly present):
(1) Uracil <=> 5,6-Dihydrouracil. 5,6-Dihydrouracil + NAD+ <=> Uracil + NADH + H+ (R00977, EC 1.3.1.1). Catalysed by dihydropyrimidine dehydrogenase (NAD+) subunit PreA: preA (KDJ21_024195).
(2) 5,6-Dihydrouracil <=> 3-Ureidopropionate. 5,6-Dihydrouracil + H2O <=> 3-Ureidopropionate (R02269, EC 3.5.2.2). Catalysed by dihydropyrimidinase: hydA (KDJ21_024190).
(3) 3-Ureidopropionate <=> beta-Alanine. 3-Ureidopropionate + H2O <=> beta-Alanine + CO2 + Ammonia (R00905, EC 3.5.1.6). Catalysed by beta-ureidopropionase / N-carbamoyl-L-amino-acid hydrolase: KDJ21_023940, KDJ21_025230.
(4) New starting compound: Thymine => (R)-5,6-Dihydrothymine. (R)-5,6-Dihydrothymine + NAD+ <=> Thymine + NADH + H+ (R11026, EC 1.3.1.1). Catalysed by dihydropyrimidine dehydrogenase (NAD+) subunit PreA: preA.
(5) (R)-5,6-Dihydrothymine => (R)-3-Ureidoisobutyrate. (R)-5,6-Dihydrothymine + H2O <=> (R)-3-Ureidoisobutyrate (R03055, EC 3.5.2.2). Catalysed by dihydropyrimidinase: hydA.
(6) (R)-3-Ureidoisobutyrate => (R)-3-Amino-2-methylpropanoate. (R)-3-Ureidoisobutyrate + H2O <=> (R)-3-Amino-2-methylpropanoate + CO2 + Ammonia (R04666, EC 3.5.1.6). Catalysed by beta-ureidopropionase / N-carbamoyl-L-amino-acid hydrolase: KDJ21_023940, KDJ21_025230.

Further reactions:
* Propanoyl-CoA <=> Propenoyl-CoA. Electron-transferring flavoprotein + Propanoyl-CoA <=> Reduced electron-transferring flavoprotein + Propenoyl-CoA (R04432, EC 1.3.8.1). Catalysed by butyryl-CoA dehydrogenase: KDJ21_006340.
* 3-Oxopropanoate => Acetyl-CoA. 3-Oxopropanoate + CoA + NAD+ <=> Acetyl-CoA + CO2 + NADH + H+ (R00705, EC 1.2.1.18, 1.2.1.27). Catalysed by malonate-semialdehyde dehydrogenase (acetylating) / methylmalonate-semialdehyde dehydrogenase: KDJ21_024160, KDJ21_025720.
* 3-Oxopropanoate => Acetyl-CoA. 3-Oxopropanoate + CoA + NADP+ <=> Acetyl-CoA + CO2 + NADPH + H+ (R00706, EC 1.2.1.18). Catalysed by malonate-semialdehyde dehydrogenase (acetylating) / methylmalonate-semialdehyde dehydrogenase: KDJ21_024160, KDJ21_025720.
* beta-Alanine => Pantothenate. ATP + (R)-Pantoate + beta-Alanine <=> AMP + Diphosphate + Pantothenate (R02473, EC 6.3.2.1). Catalysed by pantoate--beta-alanine ligase: panC (KDJ21_014815).
* L-Aspartate => beta-Alanine. L-Aspartate <=> beta-Alanine + CO2 (R00489, EC 4.1.1.11). Catalysed by aspartate 1-decarboxylase: panD (KDJ21_014820).
* 3-Aminopropanal => beta-Alanine. 3-Aminopropanal + NAD+ + H2O <=> beta-Alanine + NADH + H+ (R00904, EC 1.2.1.3). Catalysed by aldehyde dehydrogenase (NAD+): KDJ21_009360, KDJ21_019820, KDJ21_025220.
* 4-Aminobutyraldehyde => 4-Aminobutanoate. 4-Aminobutyraldehyde + NAD+ + H2O <=> 4-Aminobutanoate + NADH + H+ (R02549, EC 1.2.1.3). Catalysed by aldehyde dehydrogenase (NAD+): KDJ21_009360, KDJ21_019820, KDJ21_025220.
* 1,3-Diaminopropane => 3-Aminopropanal. 1,3-Diaminopropane + Oxygen + H2O <=> 3-Aminopropanal + Ammonia + Hydrogen peroxide (R03139, EC 1.4.3.21). Catalysed by primary-amine oxidase: KDJ21_025880, KDJ21_026145.
